Carbohydrate-active enzymes of one genome, by CAZy family (locus or protein name [GenBank protein]).
Glycoside Hydrolases (GH) in 24 proteins; GlycosylTransferases (GT) in 15 proteins; Polysaccharide Lyases (PL) in 2 proteins; Carbohydrate Esterases (CE) in 2 proteins; Carbohydrate-Binding Modules (CBM) in 3 proteins

GH1 (4): MGAS11027_0490 (Bglb.1) [ANC23495.1]; MGAS11027_1548 (LacG) [ANC24517.1]; MGAS11027_1268 (Bglb.3) [ANC24258.1]; MGAS11027_1096 (Bglb.2) [ANC24089.1]
GH2 (1): MGAS11027_1259 (LacZ) [ANC24249.1]
GH13 (2): MGAS11027_1690 (TreC) [ANC24656.1]; MGAS11027_1592 (DexB) [ANC24560.1]
GH18 (1): MGAS11027_1453 (EndoS) [ANC24430.1]
GH23 (1): MGAS11027_0954 [ANC23949.1]
GH25 (1): MGAS11027_0512 [ANC23517.1]
GH32 (1): MGAS11027_1456 (ScrB) [ANC24433.1]
GH38 (1): MGAS11027_1272 [ANC24262.1]
GH73 (5): MGAS11027_0766 (fragment) [ANC23770.1]; MGAS11027_0595 [ANC23600.1]; MGAS11027_0767 [ANC23771.1]; MGAS11027_0658 [ANC23662.1]; MGAS11027_1416 [ANC24393.1]
GH77 (1): MGAS11027_1073 (MalQ) [ANC24066.1]
GH84 (1): MGAS11027_1269 [ANC24259.1]
GH88 (1): MGAS11027_0534 [ANC23539.1]
GH125 (1): MGAS11027_1271 [ANC24261.1]
GH170 (1): MGAS11027_1095 [ANC24088.1]
GHnc (1): MGAS11027_1751 [ANC24716.1]
GT2 (5): MGAS11027_0711 (RgpE) [ANC23715.1]; MGAS11027_0708 (RgpB) [ANC23712.1]; MGAS11027_1759 (HasA) [ANC24724.1]; MGAS11027_0714 [ANC23718.1]; MGAS11027_0444 (WcaA) [ANC23449.1]
GT4 (3): MGAS11027_0707 (RgpA) [ANC23711.1]; MGAS11027_0450 [ANC23455.1]; MGAS11027_0449 [ANC23454.1]
GT28 (1): MGAS11027_1207 (MurG) [ANC24199.1]
GT35 (1): MGAS11027_1072 (GlgP) [ANC24065.1]
GT51 (3): MGAS11027_1321 (Pbp1) [ANC24299.1]; MGAS11027_1661 (Pbp2A) [ANC24628.1]; MGAS11027_0118 (Pbp1B) [ANC23137.1]
GT81 (1): MGAS11027_0471 [ANC23476.1]
GT119 (1): MGAS11027_0518 (FtsW) [ANC23523.1]
PL12 (1): MGAS11027_0530 [ANC23535.1]
PL16 (1): MGAS11027_0588 [ANC23593.1]
CE4 (1): MGAS11027_1129 [ANC24122.1]
CE9 (1): MGAS11027_1355 (NagA) [ANC24333.1]
CBM41+CBM41+CBM48+GH13 (1): MGAS11027_1591 (PulA) [ANC24559.1]
CBM50 (1): MGAS11027_0412 [ANC23419.1]

Together, these records describe Streptococcus pyogenes MGAS11027.